Organism: Brassica napus
Source: MapMan bin assignment (PLAZA 5.0)

Genes assigned to this bin (11):
A01p40810, A03p15570, A03p33670, A04p20060, A07p01960, BNapus_Darmor_BZH_scaffold_78p00900, BNapus_Darmor_BZH_scaffold_78p01040, C03p18200, C03p40860, C04p55740, C07p04090

MapMan bin: Protein biosynthesis > aminoacyl-tRNA synthetase activities > tryptophan-tRNA ligase
Identifier: 17.2.20
Parent bin: Protein biosynthesis > aminoacyl-tRNA synthetase activities
